Coenzyme A biosynthesis in Belliella baltica DSM 15883

Class: Cofactor biosynthesis. Proteins placed by automatic annotation (unreviewed entries).

Sub-pathway: CoA from (R)-pantothenate
Step 1 of 5: pantothenate kinase (EC 2.7.1.33). Genes: coaX (Belba_0606, I3Z1Z5), coaX (Belba_1169, I3Z3I6)
  (R)-pantothenate + ATP = (R)-4'-phosphopantothenate + ADP + H(+) [RHEA:16373]
Step 3 of 5: phosphopantothenoylcysteine decarboxylase (EC 4.1.1.36); phosphopantothenate--cysteine ligase (CTP) (EC 6.3.2.5). Genes: coaBC (Belba_0401, I3Z1E4)
  N-[(R)-4-phosphopantothenoyl]-L-cysteine + H(+) = (R)-4'-phosphopantetheine + CO2 [RHEA:16793]
  (R)-4'-phosphopantothenate + L-cysteine + CTP = N-[(R)-4-phosphopantothenoyl]-L-cysteine + CMP + diphosphate + H(+) [RHEA:19397]
Step 4 of 5: pantetheine-phosphate adenylyltransferase (EC 2.7.7.3). Genes: coaD (Belba_2289, I3Z6I5)
  (R)-4'-phosphopantetheine + ATP + H(+) = 3'-dephospho-CoA + diphosphate [RHEA:19801]
Step 5 of 5: dephospho-CoA kinase (EC 2.7.1.24). Genes: coaE (Belba_0528, I3Z1R8)
  3'-dephospho-CoA + ATP = ADP + CoA + H(+) [RHEA:18245]
